Molybdopterin biosynthesis in Streptomyces sparsogenes DSM 40356

Class: Cofactor biosynthesis. Proteins placed by automatic annotation (unreviewed entries).

Member: molybdopterin molybdotransferase (EC 2.10.1.1). Genes: SPAR_13825 (A0A1R1SKQ4), SPAR_09885 (A0A1R1SNS3)
  adenylyl-molybdopterin + molybdate = Mo-molybdopterin + AMP + H(+) [RHEA:35047]
Member: GTP 3',8-cyclase (EC 4.1.99.22). Genes: moaA (SPAR_21060, A0A1R1SGL4)
  GTP + AH2 + S-adenosyl-L-methionine = (8S)-3',8-cyclo-7,8-dihydroguanosine 5'-triphosphate + 5'-deoxyadenosine + L-methionine + A + H(+) [RHEA:49576]
Member: cyclic pyranopterin monophosphate synthase (EC 4.6.1.17). Genes: moaC (SPAR_09880, A0A1R1SMV7)
  (8S)-3',8-cyclo-7,8-dihydroguanosine 5'-triphosphate = cyclic pyranopterin phosphate + diphosphate [RHEA:49580]
Other members. Genes: SPAR_09875 (A0A1R1SN46)
